MapMan bin: Coenzyme metabolism > pyridoxalphosphate biosynthesis > pyridoxal 5'-phosphate synthase complex > synthase component
Species: Oryza sativa Kitaake
Database: MapMan bin assignment (PLAZA 5.0)
Identifier: 7.7.1.1
Parent bin: Coenzyme metabolism > pyridoxalphosphate biosynthesis > pyridoxal 5'-phosphate synthase complex

Genes assigned to this bin (4):
OsKitaake01g216500 OsKitaake07g000100 OsKitaake10g000400 OsKitaake11g245300
